MapMan bin: Phytohormone action > brassinosteroid > biosynthesis
Species: Zostera marina
Database: MapMan bin assignment (PLAZA 5.0)
Identifier: 11.3.1
Parent bin: Phytohormone action > brassinosteroid
Child terms with annotated genes: Phytohormone action > brassinosteroid > biosynthesis > steroid 22-alpha-hydroxylase (DWF4) (1); Phytohormone action > brassinosteroid > biosynthesis > steroid 3-dehydrogenase (CPD) (3); Phytohormone action > brassinosteroid > biosynthesis > steroid 5-alpha-reductase (DET2) (1); Phytohormone action > brassinosteroid > biosynthesis > 3-epi-6-deoxocathasterone 23-monooxygenase (3); Phytohormone action > brassinosteroid > biosynthesis > 6-deoxocastasterone 6-oxidase (BR6OX) (2)

Phytohormone action > brassinosteroid > biosynthesis > steroid 22-alpha-hydroxylase (DWF4) (1):
- Zosma06g02650

Phytohormone action > brassinosteroid > biosynthesis > steroid 3-dehydrogenase (CPD) (3):
- Zosma01g40760
- Zosma01g40770
- Zosma01g40780

Phytohormone action > brassinosteroid > biosynthesis > steroid 5-alpha-reductase (DET2) (1):
- Zosma06g27940

Phytohormone action > brassinosteroid > biosynthesis > 3-epi-6-deoxocathasterone 23-monooxygenase (3):
Zosma05g06160, Zosma06g07970, Zosma01g03220

Phytohormone action > brassinosteroid > biosynthesis > 6-deoxocastasterone 6-oxidase (BR6OX) (2):
- Zosma06g22570
- Zosma06g22580
